# Pinene, camphor and geraniol degradation - Mycobacterium adipatum
KEGG pathway madi00907
Organism: Mycobacterium adipatum (Prokaryotes > Bacteria > Actinomycetota > Mycobacterium)
Projected from a reference pathway through KEGG orthologs, so not all of it need apply to this organism.
Only part of this genome's gene assignments is listed here.
Class: Metabolism > Metabolism of terpenoids and polyketides

Reactions:
3-Hydroxy-3-(4-methylpent-3-en-1-yl)glutaryl-CoA => 7-Methyl-3-oxo-6-octenoyl-CoA. 3-Hydroxy-3-(4-methylpent-3-en-1-yl)glutaryl-CoA <=> 7-Methyl-3-oxo-6-octenoyl-CoA + Acetate (R08090, EC 4.1.3.4). Catalysed by hydroxymethylglutaryl-CoA lyase: A7U43_22205.
7-Methyl-3-oxo-6-octenoyl-CoA => 5-Methylhex-4-enoyl-CoA. 7-Methyl-3-oxo-6-octenoyl-CoA + CoA <=> 5-Methylhex-4-enoyl-CoA + Acetyl-CoA (R08091, EC 2.3.1.16). Catalysed by acetyl-CoA acyltransferase: A7U43_02185, A7U43_06775, A7U43_06890, A7U43_09070, A7U43_09515, A7U43_11270, A7U43_17940, A7U43_19190.
(2E)-5-Methylhexa-2,4-dienoyl-CoA => 3-Hydroxy-5-methylhex-4-enoyl-CoA. (2E)-5-Methylhexa-2,4-dienoyl-CoA + H2O <=> 3-Hydroxy-5-methylhex-4-enoyl-CoA (R08093, EC 4.2.1.17). Catalysed by enoyl-CoA hydratase: A7U43_09125, A7U43_11730, A7U43_17395, A7U43_20660; 3-hydroxyacyl-CoA dehydrogenase / enoyl-CoA hydratase / 3-hydroxybutyryl-CoA epimerase: A7U43_07950.
3-Hydroxy-5-methylhex-4-enoyl-CoA => 5-Methyl-3-oxo-4-hexenoyl-CoA. 3-Hydroxy-5-methylhex-4-enoyl-CoA + NAD+ <=> 5-Methyl-3-oxo-4-hexenoyl-CoA + NADH + H+ (R08094, EC 1.1.1.35). Catalysed by 3-hydroxyacyl-CoA dehydrogenase / enoyl-CoA hydratase / 3-hydroxybutyryl-CoA epimerase: A7U43_07950.
5-Methyl-3-oxo-4-hexenoyl-CoA => 3-Methylcrotonyl-CoA. 5-Methyl-3-oxo-4-hexenoyl-CoA + CoA <=> 3-Methylcrotonyl-CoA + Acetyl-CoA (R08095, EC 2.3.1.16). Catalysed by acetyl-CoA acyltransferase: A7U43_02185, A7U43_06775, A7U43_06890, A7U43_09070, A7U43_09515, A7U43_11270, A7U43_17940, A7U43_19190.
cis-2-Methyl-5-isopropylhexa-2,5-dienoyl-CoA => 3-Hydroxy-2,6-dimethyl-5-methylene-heptanoyl-CoA. cis-2-Methyl-5-isopropylhexa-2,5-dienoyl-CoA + H2O <=> 3-Hydroxy-2,6-dimethyl-5-methylene-heptanoyl-CoA (R06411, EC 4.2.1.17). Catalysed by enoyl-CoA hydratase: A7U43_09125, A7U43_11730, A7U43_17395, A7U43_20660; 3-hydroxyacyl-CoA dehydrogenase / enoyl-CoA hydratase / 3-hydroxybutyryl-CoA epimerase: A7U43_07950.
trans-2-Methyl-5-isopropylhexa-2,5-dienoyl-CoA => 3-Hydroxy-2,6-dimethyl-5-methylene-heptanoyl-CoA. trans-2-Methyl-5-isopropylhexa-2,5-dienoyl-CoA + H2O <=> 3-Hydroxy-2,6-dimethyl-5-methylene-heptanoyl-CoA (R06412, EC 4.2.1.17). Catalysed by enoyl-CoA hydratase: A7U43_09125, A7U43_11730, A7U43_17395, A7U43_20660; 3-hydroxyacyl-CoA dehydrogenase / enoyl-CoA hydratase / 3-hydroxybutyryl-CoA epimerase: A7U43_07950.
